Glycolysis in Streptococcus henryi

Class: Carbohydrate degradation. Proteins placed by automatic annotation (unreviewed entries).

Sub-pathway: D-glyceraldehyde 3-phosphate and glycerone phosphate from D-glucose
Step 2 of 4: glucose-6-phosphate isomerase (EC 5.3.1.9). Genes: pgi (SAMN02910293_00538, A0A1G6AQ32)
  alpha-D-glucose 6-phosphate = beta-D-fructose 6-phosphate [RHEA:11816]
Step 3 of 4: 6-phosphofructokinase (EC 2.7.1.11). Genes: pfkA (SAMN02910293_00906, A0A1G6BB60)
  beta-D-fructose 6-phosphate + ATP = beta-D-fructose 1,6-bisphosphate + ADP + H(+) [RHEA:16109]

Sub-pathway: D-glyceraldehyde 3-phosphate from glycerone phosphate
Step 1 of 1: triose-phosphate isomerase (EC 5.3.1.1). Genes: tpiA (SAMN02910293_01148, A0A1G6BPX4)
  D-glyceraldehyde 3-phosphate = dihydroxyacetone phosphate [RHEA:18585]

Sub-pathway: pyruvate from D-glyceraldehyde 3-phosphate
Step 2 of 5: phosphoglycerate kinase (EC 2.7.2.3). Genes: pgk (SAMN02910293_01277, A0A1G6BXX4)
  (2R)-3-phosphoglycerate + ATP = (2R)-3-phospho-glyceroyl phosphate + ADP [RHEA:14801]
Step 3 of 5: phosphoglycerate mutase (2,3-diphosphoglycerate-dependent) (EC 5.4.2.11); phosphoglycerate mutase (2,3-diphosphoglycerate-independent) (EC 5.4.2.12). Genes: gpmA (SAMN02910293_00963, A0A1G6BE22)
  (2R)-2-phosphoglycerate = (2R)-3-phosphoglycerate [RHEA:15901]
Step 4 of 5: phosphopyruvate hydratase (EC 4.2.1.11). Genes: eno (SAMN02910293_01749, A0A1G6CR95)
  (2R)-2-phosphoglycerate = phosphoenolpyruvate + H2O [RHEA:10164]
Step 5 of 5: pyruvate kinase (EC 2.7.1.40). Genes: SAMN02910293_00907 (A0A1G6BBG0)
  pyruvate + ATP = phosphoenolpyruvate + ADP + H(+) [RHEA:18157]
